# Photosynthesis > photophosphorylation > photosystem I > assembly and maintenance > assembly factor (HCF101)

Organism: Schrenkiella parvula
Source: MapMan bin assignment (PLAZA 5.0)

Genes assigned to this bin (2):
- Sp3g24440
- SpUn0651_0010

Identifier: 1.1.4.3.1
Parent bin: Photosynthesis > photophosphorylation > photosystem I > assembly and maintenance
